SRR22360824_bin.21 (ParkinsonLab/Chicken_microbiome): glucosylglycerol biosynthesis
Organism: Candidatus Gallimonas gallistercoris
5 reactions and 5 genes.

- Glucose-1-phosphate ⇌ D-glucose-6-phosphate in the cytosol. alpha-D-Glucose 1-phosphate 1,6-phosphomutase (EC 5.4.2.2, 2.7.5.1), encoded by k141_71903_1805_2695.
- Ribose 1-phosphate ⇌ ribose-5-phosphate in the cytosol. D-Ribose 1,5-phosphomutase (EC 5.4.2.2, 2.7.5.1), encoded by k141_157253_510_2474.
- alpha-D-Hexose 1-phosphate ⇌ alpha-D-Hexose 6-phosphate in the cytosol. alpha-D-Hexose 1-phosphate 1,6-phosphomutase (EC 5.4.2.2, 2.7.5.1), encoded by k141_163402_2926_4263.
- Glucose-1-phosphate ⇌ beta-D-Glucose 6-phosphate in the cytosol. alpha-D-glucose 1,6-phosphomutase (EC 5.4.2.2, 2.7.5.1), encoded by k141_40304_6482_5022.
- Ribose 1-phosphate ⇌ alpha-D-Ribose 5-phosphate in the cytosol. D-Ribose 1,5-phosphomutase (EC 5.4.2.2, 2.7.5.1), encoded by k141_64666_3898_2972.

Genes: k141_71903_1805_2695, k141_157253_510_2474, k141_163402_2926_4263, k141_40304_6482_5022, k141_64666_3898_2972